A KEGG organism pathway
Organism: Campylobacter upsaliensis (Prokaryotes > Bacteria > Campylobacterota > Campylobacter)
Projected from a reference pathway through KEGG orthologs, so not all of it need apply to this organism.

Reaction sequence 1 (genes listed for only part of it):
(1) Sulfur-carrier protein => Adenylyl-[sulfur-carrier protein]. Sulfur-carrier protein + ATP <=> Adenylyl-[sulfur-carrier protein] + Diphosphate (R07459, EC 2.7.7.73). Catalysed by sulfur carrier protein ThiS adenylyltransferase: thiFIII (CUP3940_0613).
(2) Adenylyl-[sulfur-carrier protein] => Thiocarboxy-[sulfur-carrier protein]. Reaction R07461. No gene is listed for this step.
(3) New starting compound: L-Tyrosine => Iminoglycine. L-Tyrosine + S-Adenosyl-L-methionine + Reduced acceptor <=> Iminoglycine + 4-Cresol + 5'-Deoxyadenosine + L-Methionine + Acceptor (R10246, EC 4.1.99.19). Catalysed by 2-iminoacetate synthase: thiH (CUP3940_0960).
(4) 1-Deoxy-D-xylulose 5-phosphate + Iminoglycine + Thiocarboxy-[sulfur-carrier protein] => 2-[(2R,5Z)-2-Carboxy-4-methylthiazol-5(2H)-ylidene]ethyl phosphate. 1-Deoxy-D-xylulose 5-phosphate + Iminoglycine + Thiocarboxy-[sulfur-carrier protein] <=> 2-[(2R,5Z)-2-Carboxy-4-methylthiazol-5(2H)-ylidene]ethyl phosphate + Sulfur-carrier protein + 2 H2O (R10247, EC 2.8.1.10). Catalysed by thiazole synthase: thiG (CUP3940_0976).
(5) 2-[(2R,5Z)-2-Carboxy-4-methylthiazol-5(2H)-ylidene]ethyl phosphate => 2-(2-Carboxy-4-methylthiazol-5-yl)ethyl phosphate. Reaction R09977. No gene is listed for this step.
(6) New starting compound: Aminoimidazole ribotide => 4-Amino-2-methyl-5-(phosphooxymethyl)pyrimidine. Aminoimidazole ribotide + S-Adenosyl-L-methionine <=> 4-Amino-2-methyl-5-(phosphooxymethyl)pyrimidine + 5'-Deoxyadenosine + L-Methionine + Formate + CO (R03472, EC 4.1.99.17). Catalysed by phosphomethylpyrimidine synthase: thiC (CUP3940_0726).
(7) 4-Amino-2-methyl-5-(phosphooxymethyl)pyrimidine => 4-Amino-5-hydroxymethyl-2-methylpyrimidine diphosphate. ATP + 4-Amino-2-methyl-5-(phosphooxymethyl)pyrimidine <=> ADP + 4-Amino-5-hydroxymethyl-2-methylpyrimidine diphosphate (R04509, EC 2.7.4.7). Catalysed by hydroxymethylpyrimidine/phosphomethylpyrimidine kinase: thiD (CUP3940_0557).
(8) 4-Amino-5-hydroxymethyl-2-methylpyrimidine diphosphate + 2-(2-Carboxy-4-methylthiazol-5-yl)ethyl phosphate => Thiamin monophosphate. 4-Amino-5-hydroxymethyl-2-methylpyrimidine diphosphate + 2-(2-Carboxy-4-methylthiazol-5-yl)ethyl phosphate <=> Thiamin monophosphate + Diphosphate + CO2 (R10712, EC 2.5.1.3). Catalysed by thiamine-phosphate pyrophosphorylase: thiE (CUP3940_0556), CUP3940_0959.
(9) Thiamin monophosphate => Thiamin diphosphate. ATP + Thiamin monophosphate <=> ADP + Thiamin diphosphate (R00617, EC 2.7.4.16). Catalysed by thiamine-monophosphate kinase: thiL (CUP3940_0090).

Reaction sequence 2 (genes listed for only part of it):
(1) 5-(2-Hydroxyethyl)-4-methylthiazole => 4-Methyl-5-(2-phosphooxyethyl)thiazole. Reaction R04448. No gene is listed for this step.
(2) New starting compound: 4-Amino-5-hydroxymethyl-2-methylpyrimidine => 4-Amino-2-methyl-5-(phosphooxymethyl)pyrimidine. ATP + 4-Amino-5-hydroxymethyl-2-methylpyrimidine <=> ADP + 4-Amino-2-methyl-5-(phosphooxymethyl)pyrimidine (R03471, EC 2.7.1.49). Catalysed by hydroxymethylpyrimidine/phosphomethylpyrimidine kinase: thiD.
(3) 4-Amino-2-methyl-5-(phosphooxymethyl)pyrimidine => 4-Amino-5-hydroxymethyl-2-methylpyrimidine diphosphate. Reaction R04509 (thiD), as in step 7 of reaction sequence 1.
(4) 4-Amino-5-hydroxymethyl-2-methylpyrimidine diphosphate + 4-Methyl-5-(2-phosphooxyethyl)thiazole => Thiamin monophosphate. 4-Amino-5-hydroxymethyl-2-methylpyrimidine diphosphate + 4-Methyl-5-(2-phosphooxyethyl)thiazole <=> Diphosphate + Thiamin monophosphate (R03223, EC 2.5.1.3). Catalysed by thiamine-phosphate pyrophosphorylase: thiE, CUP3940_0959.

Further reactions:
Thiamin diphosphate => Thiamin triphosphate. Thiamin diphosphate + ADP <=> Thiamin triphosphate + AMP (R11319, EC 2.7.4.3). Catalysed by adenylate kinase: adk (CUP3940_0844).
Thiamine => 4-Amino-5-hydroxymethyl-2-methylpyrimidine + 5-(2-Hydroxyethyl)-4-methylthiazole. Thiamine + H2O <=> 4-Amino-5-hydroxymethyl-2-methylpyrimidine + 5-(2-Hydroxyethyl)-4-methylthiazole + H+ (R02133, EC 3.5.99.2). Catalysed by thiaminase (transcriptional activator TenA): CUP3940_0970.
4-Amino-5-aminomethyl-2-methylpyrimidine => 4-Amino-5-hydroxymethyl-2-methylpyrimidine. 4-Amino-5-aminomethyl-2-methylpyrimidine + H2O <=> 4-Amino-5-hydroxymethyl-2-methylpyrimidine + Ammonia (R09993, EC 3.5.99.2). Catalysed by thiaminase (transcriptional activator TenA): CUP3940_0970.
D-Glyceraldehyde 3-phosphate + Pyruvate => 1-Deoxy-D-xylulose 5-phosphate. Pyruvate + D-Glyceraldehyde 3-phosphate <=> 1-Deoxy-D-xylulose 5-phosphate + CO2 (R05636, EC 2.2.1.7). Catalysed by 1-deoxy-D-xylulose-5-phosphate synthase: dxs (CUP3940_1095).
[Enzyme]-cysteine + L-Cysteine => [Enzyme]-S-sulfanylcysteine. [Enzyme]-cysteine + L-Cysteine <=> [Enzyme]-S-sulfanylcysteine + L-Alanine (R07460, EC 2.8.1.7). Catalysed by cysteine desulfurase: iscS (CUP3940_0026).

The pathway described above: Thiamine metabolism - Campylobacter upsaliensis
KEGG pathway cux00730
Class: Metabolism > Metabolism of cofactors and vitamins
